A KEGG organism pathway
Organism: Budorcas taxicolor (takin) (Eukaryotes > Animals > Mammals > Artiodactyla)
The steps and any description are KEGG's general ones. This genome's genes are matched to them by orthology.

Reactions
* L-Tyrosine => L-Tyrosyl-tRNA(Tyr). ATP + L-Tyrosine + tRNA(Tyr) <=> AMP + Diphosphate + L-Tyrosyl-tRNA(Tyr) (R02918, EC 6.1.1.1). Catalysed by tyrosyl-tRNA synthetase: YARS1 (128043307), YARS2 (128048556).
* L-Alanine => L-Alanyl-tRNA. ATP + L-Alanine + tRNA(Ala) <=> AMP + Diphosphate + L-Alanyl-tRNA (R03038, EC 6.1.1.7). Catalysed by alanyl-tRNA synthetase: AARS2 (128055380), AARS1 (128062933).
* L-Arginine => L-Arginyl-tRNA(Arg). ATP + L-Arginine + tRNA(Arg) <=> AMP + Diphosphate + L-Arginyl-tRNA(Arg) (R03646, EC 6.1.1.19). Catalysed by arginyl-tRNA synthetase: RARS1 (128050816), RARS2 (128053283).
* L-Asparagine => L-Asparaginyl-tRNA(Asn). ATP + L-Asparagine + tRNA(Asn) <=> AMP + Diphosphate + L-Asparaginyl-tRNA(Asn) (R03648, EC 6.1.1.22). Catalysed by asparaginyl-tRNA synthetase: NARS1 (128067332), NARS2 (128068792).
* L-Asparaginyl-tRNA(Asn) => L-Aspartyl-tRNA(Asn). L-Asparaginyl-tRNA(Asn) + L-Glutamate + Orthophosphate + ADP <=> L-Aspartyl-tRNA(Asn) + L-Glutamine + ATP + H2O (R04212, EC 6.3.5.6). Catalysed by aspartyl-tRNA(Asn)/glutamyl-tRNA(Gln) amidotransferase subunit A: 128045746, QRSL1 (128053269); aspartyl-tRNA(Asn)/glutamyl-tRNA(Gln) amidotransferase subunit B: GATB (128062280); aspartyl-tRNA(Asn)/glutamyl-tRNA(Gln) amidotransferase subunit C: GATC (128062165).
* L-Cysteine => L-Cysteinyl-tRNA(Cys). ATP + L-Cysteine + tRNA(Cys) <=> AMP + Diphosphate + L-Cysteinyl-tRNA(Cys) (R03650, EC 6.1.1.16). Catalysed by cysteinyl-tRNA synthetase: CARS2 (128057658), CARS1 (128069245).
* L-Glutamine => Glutaminyl-tRNA. ATP + L-Glutamine + tRNA(Gln) <=> AMP + Diphosphate + Glutaminyl-tRNA (R03652, EC 6.1.1.18). Catalysed by glutaminyl-tRNA synthetase: QARS1 (128043763).
* Glutaminyl-tRNA => L-Glutamyl-tRNA(Gln). Glutaminyl-tRNA + L-Glutamate + Orthophosphate + ADP <=> L-Glutamyl-tRNA(Gln) + L-Glutamine + ATP + H2O (R03905, EC 6.3.5.7). Catalysed by aspartyl-tRNA(Asn)/glutamyl-tRNA(Gln) amidotransferase subunit A: 128045746, QRSL1; aspartyl-tRNA(Asn)/glutamyl-tRNA(Gln) amidotransferase subunit B: GATB; aspartyl-tRNA(Asn)/glutamyl-tRNA(Gln) amidotransferase subunit C: GATC.
* Glycine => Glycyl-tRNA(Gly). ATP + Glycine + tRNA(Gly) <=> AMP + Diphosphate + Glycyl-tRNA(Gly) (R03654, EC 6.1.1.14). Catalysed by glycyl-tRNA synthetase: GARS1 (128046378).
* L-Histidine => L-Histidyl-tRNA(His). ATP + L-Histidine + tRNA(His) <=> AMP + Diphosphate + L-Histidyl-tRNA(His) (R03655, EC 6.1.1.21). Catalysed by histidyl-tRNA synthetase: 128050437, HARS1 (128050625).
* L-Isoleucine => L-Isoleucyl-tRNA(Ile). ATP + L-Isoleucine + tRNA(Ile) <=> AMP + Diphosphate + L-Isoleucyl-tRNA(Ile) (R03656, EC 6.1.1.5). Catalysed by isoleucyl-tRNA synthetase: IARS1 (128052819), IARS2 (128061435).
* L-Leucine => L-Leucyl-tRNA. ATP + L-Leucine + tRNA(Leu) <=> AMP + Diphosphate + L-Leucyl-tRNA (R03657, EC 6.1.1.4). Catalysed by leucyl-tRNA synthetase: LARS1 (128050342), LARS2 (128063656), 128071109.
* L-Lysine => L-Lysyl-tRNA. ATP + L-Lysine + tRNA(Lys) <=> AMP + Diphosphate + L-Lysyl-tRNA (R03658, EC 6.1.1.6). Catalysed by lysyl-tRNA synthetase, class II: KARS1 (128062800).
* L-Methionine => L-Methionyl-tRNA. ATP + L-Methionine + tRNA(Met) <=> AMP + Diphosphate + L-Methionyl-tRNA (R03659, EC 6.1.1.10). Catalysed by methionyl-tRNA synthetase: MARS2 (128043597), MARS1 (128047284).
* L-Methionyl-tRNA + 10-Formyltetrahydrofolate <=> Tetrahydrofolate + N-Formylmethionyl-tRNA (R03940, EC 2.1.2.9). Catalysed by methionyl-tRNA formyltransferase: MTFMT (128054399).
* L-Phenylalanine => L-Phenylalanyl-tRNA(Phe). ATP + L-Phenylalanine + tRNA(Phe) <=> AMP + Diphosphate + L-Phenylalanyl-tRNA(Phe) (R03660, EC 6.1.1.20). Catalysed by phenylalanyl-tRNA synthetase alpha chain: FARSA (128050931), FARS2 (128055925); phenylalanyl-tRNA synthetase beta chain: FARSB (128063577).
* L-Proline => L-Prolyl-tRNA(Pro). ATP + L-Proline + tRNA(Pro) <=> AMP + Diphosphate + L-Prolyl-tRNA(Pro) (R03661, EC 6.1.1.15). Catalysed by prolyl-tRNA synthetase: PARS2 (128045717); bifunctional glutamyl/prolyl-tRNA synthetase: EPRS1 (128061190).
* L-Serine => L-Seryl-tRNA(Ser). ATP + L-Serine + tRNA(Ser) <=> AMP + Diphosphate + L-Seryl-tRNA(Ser) (R03662, EC 6.1.1.11). Catalysed by seryl-tRNA synthetase: SARS1 (128044443), SARS2 (128063022).
* L-Threonine => L-Threonyl-tRNA(Thr). ATP + L-Threonine + tRNA(Thr) <=> AMP + Diphosphate + L-Threonyl-tRNA(Thr) (R03663, EC 6.1.1.3). Catalysed by threonyl-tRNA synthetase: TARS2 (128044415), 128049666, TARS1 (128065964), TARS3 (128066676).
* L-Tryptophan => L-Tryptophanyl-tRNA(Trp). ATP + L-Tryptophan + tRNA(Trp) <=> AMP + Diphosphate + L-Tryptophanyl-tRNA(Trp) (R03664, EC 6.1.1.2). Catalysed by tryptophanyl-tRNA synthetase: WARS2 (128044981), WARS1 (128066409).
* L-Valine => L-Valyl-tRNA(Val). ATP + L-Valine + tRNA(Val) <=> AMP + Diphosphate + L-Valyl-tRNA(Val) (R03665, EC 6.1.1.9). Catalysed by valyl-tRNA synthetase: VARS1 (128055246), VARS2 (128055300).
* L-Aspartate => L-Aspartyl-tRNA(Asp). tRNA(Asp) + L-Aspartate + ATP <=> L-Aspartyl-tRNA(Asp) + Diphosphate + AMP (R05577, EC 6.1.1.12). Catalysed by aspartyl-tRNA synthetase: DARS2 (128061588); aspartyl-tRNA synthetase: DARS1 (128066665).
* L-Glutamate => L-Glutamyl-tRNA(Glu). tRNA(Glu) + L-Glutamate + ATP <=> L-Glutamyl-tRNA(Glu) + Diphosphate + AMP (R05578, EC 6.1.1.17). Catalysed by glutamyl-tRNA synthetase: EARS2 (128069537); bifunctional glutamyl/prolyl-tRNA synthetase: EPRS1.
* L-Serine => L-Seryl-tRNA(Sec). ATP + L-Serine + tRNA(Sec) <=> AMP + Diphosphate + L-Seryl-tRNA(Sec) (R08218, EC 6.1.1.11). Catalysed by seryl-tRNA synthetase: SARS1, SARS2.
* L-Seryl-tRNA(Sec) => O-Phosphoseryl-tRNA(Sec). L-Seryl-tRNA(Sec) + ATP <=> O-Phosphoseryl-tRNA(Sec) + ADP (R08223, EC 2.7.1.164). Catalysed by O-phosphoseryl-tRNA(Sec) kinase: PSTK (128067985).
* O-Phosphoseryl-tRNA(Sec) => L-Selenocysteinyl-tRNA(Sec). O-Phosphoseryl-tRNA(Sec) + Selenophosphoric acid + H2O <=> L-Selenocysteinyl-tRNA(Sec) + 2 Orthophosphate (R08224, EC 2.9.1.2). Catalysed by O-phospho-L-seryl-tRNASec:L-selenocysteinyl-tRNA synthase: SEPSECS (128049900).

This pathway is Aminoacyl-tRNA biosynthesis - Budorcas taxicolor (takin).
KEGG pathway btax00970
Class: Genetic Information Processing > Translation
